Bacterial chemotaxis - Campylobacter bilis
KEGG pathway cbii02030
Organism: Campylobacter bilis (Prokaryotes > Bacteria > Campylobacterota > Campylobacter)
Genes are placed on KEGG's reference pathway by orthology. The organism may not use every step.
Class: Cellular Processes > Cell motility

Chemotaxis is the process by which cells sense chemical gradients in their environment and then move towards more favorable conditions. In chemotaxis, events at the receptors control autophosphorylation of the CheA histidine kinase, and the phosphohistidine is the substrate for the response regulator CheY, which catalyzes the transfer of the phosphoryl group to a conserved aspartate. The resulting CheY-P can interact with the switch mechanism in the motor. This interaction causes a change in behavior, such as in direction or speed of rotation of flagella.

## Interactions and regulation (reference wiring, genes placed by orthology)
* Key: -> activation, -| inhibition, => induced expression, =| repressed expression, --- binding, -+- dissociation, ..> indirect effect, -/- lost interaction, ... state change.
* ACEN41_00960 [cheA] -> ACEN41_04835 [cheY]; ACEN41_00965 [cheV] (phosphorylation)
* ACEN41_04835 [cheY] ..> the complex of fliM + fliG
* the complex of fliM + fliG ..> the complex of motA + motB
* ACEN41_03935 [cheR] -> ACEN41_06600 [mcp] (methylation, inhibition)
* ACEN41_06600 [mcp] -> the complex of ACEN41_00955 [cheW] + ACEN41_00960 [cheA]

## Genes
* fliM (ACEN41_00110): flagellar motor switch protein FliM [K02416]
* ACEN41_00955: purine-binding chemotaxis protein CheW [K03408]
* ACEN41_00960: two-component system, chemotaxis family, sensor kinase CheA [K03407; EC 2.7.13.3]
* ACEN41_00965: two-component system, chemotaxis family, chemotaxis protein CheV [K03415]
* fliG (ACEN41_01120): flagellar motor switch protein FliG [K02410]
* motB (ACEN41_01215): flagellar motor protein MotB [K02557]
* motA (ACEN41_01220): flagellar motor stator protein MotA [K02556]
* ACEN41_03935: chemotaxis protein methyltransferase CheR [K00575; EC 2.1.1.80]
* ACEN41_04835: two-component system, chemotaxis family, chemotaxis protein CheY [K03413]
* ACEN41_06600: methyl-accepting chemotaxis protein [K03406]

## Compounds on the reference map, across all species
L-Aspartate; Dipeptide; D-Ribose; D-Galactose; Maltose; Serine

## Related pathways
* Flagellar assembly
